Organism: Homo sapiens

Predicted complexes listed under this subunit:
- [this subunit], CXXC1 [hu.MAP3]
- [this subunit], BOD1L1, CXXC1 [hu.MAP]
- [this subunit], BOD1L1, BOD1, CXXC1, SETD1B [hu.MAP2]

Subunit: SETD1A